A KEGG organism pathway
Organism: Corynebacterium hadale (Prokaryotes > Bacteria > Actinomycetota > Corynebacterium)
Genes are placed on KEGG's reference pathway by orthology. The organism may not use every step.

## Reaction sequence 1 (genes listed for only part of it)
1) L-Aspartate => 4-Phospho-L-aspartate. ATP + L-Aspartate <=> ADP + 4-Phospho-L-aspartate (R00480, EC 2.7.2.4). Catalysed by aspartate kinase: lysC (CHAD_00690).
2) 4-Phospho-L-aspartate => L-Aspartate 4-semialdehyde. L-Aspartate 4-semialdehyde + Orthophosphate + NADP+ <=> 4-Phospho-L-aspartate + NADPH + H+ (R02291, EC 1.2.1.11). Catalysed by aspartate-semialdehyde dehydrogenase: asd (CHAD_00695).
3) L-Aspartate 4-semialdehyde <=> L-Homoserine. L-Homoserine + NAD+ <=> L-Aspartate 4-semialdehyde + NADH + H+ (R01773, EC 1.1.1.3). Catalysed by homoserine dehydrogenase: hom (CHAD_05095). Alternatively: L-Homoserine + NADP+ <=> L-Aspartate 4-semialdehyde + NADPH + H+ (R01775, EC 1.1.1.3). Catalysed by homoserine dehydrogenase: hom.
4) L-Homoserine <=> O-Succinyl-L-homoserine. Succinyl-CoA + L-Homoserine <=> CoA + O-Succinyl-L-homoserine (R01777, EC 2.3.1.46). Catalysed by homoserine O-acetyltransferase/O-succinyltransferase: metX (CHAD_02280).
5) O-Succinyl-L-homoserine => L-Cystathionine. O-Succinyl-L-homoserine + L-Cysteine <=> L-Cystathionine + Succinate (R03260, EC 2.5.1.48). Catalysed by cystathionine gamma-synthase: metB (CHAD_09650).
6) From the product of step 3: L-Homoserine => O-Phospho-L-homoserine. ATP + L-Homoserine <=> ADP + O-Phospho-L-homoserine (R01771, EC 2.7.1.39). Catalysed by homoserine kinase: thrB (CHAD_05100).
7) O-Phospho-L-homoserine => L-Cystathionine. Reaction R13363. No gene is listed for this step.
8) L-Cystathionine => L-Homocysteine. L-Cystathionine + H2O <=> L-Homocysteine + Ammonia + Pyruvate (R01286, EC 4.4.1.13). Catalysed by cysteine-S-conjugate beta-lyase: patB (CHAD_09290).
9) L-Homocysteine => L-Methionine. 5-Methyltetrahydropteroyltri-L-glutamate + L-Homocysteine <=> Tetrahydropteroyltri-L-glutamate + L-Methionine (R04405, EC 2.1.1.14). Catalysed by 5-methyltetrahydropteroyltriglutamate--homocysteine methyltransferase: metE (CHAD_00135).

## Reaction sequence 2
1) L-Serine <=> O-Acetyl-L-serine. L-Serine + Acetyl-CoA <=> O-Acetyl-L-serine + CoA (R00586, EC 2.3.1.30). Catalysed by serine O-acetyltransferase: cysE (CHAD_10115).
2) O-Acetyl-L-serine + Hydrogen sulfide => L-Cysteine. O-Acetyl-L-serine + Hydrogen sulfide <=> L-Cysteine + Acetate (R00897, EC 2.5.1.47). Catalysed by cysteine synthase: cysK1 (CHAD_10110).

## Reaction sequence 3 (genes listed for only part of it)
1) L-Methionine => S-Adenosyl-L-methionine. Orthophosphate + Diphosphate + S-Adenosyl-L-methionine <=> ATP + L-Methionine + H2O (R00177, EC 2.5.1.6). Catalysed by S-adenosylmethionine synthetase: metK (CHAD_06605).
2) S-Adenosyl-L-methionine => S-Adenosyl-L-homocysteine. S-Adenosyl-L-methionine + DNA cytosine <=> S-Adenosyl-L-homocysteine + 5-Methylcytosine in DNA (R04858, EC 2.1.1.37). Catalysed by DNA (cytosine-5)-methyltransferase 1: aplIM (CHAD_04220).
3) S-Adenosyl-L-homocysteine => L-Homocysteine. Reaction R00192. No gene is listed for this step.
4) L-Serine + L-Homocysteine => L-Cystathionine. L-Serine + L-Homocysteine <=> L-Cystathionine + H2O (R01290, EC 4.2.1.22). Catalysed by cystathionine beta-synthase: cbs (CHAD_11420).

## Further reactions
5'-Methylthioadenosine => S-Methyl-5-thio-D-ribose 1-phosphate. 5'-Methylthioadenosine + Orthophosphate <=> Adenine + S-Methyl-5-thio-D-ribose 1-phosphate (R01402, EC 2.4.2.28). Catalysed by purine-nucleoside/S-methyl-5'-thioadenosine phosphorylase / adenosine deaminase: yfiH (CHAD_08170).
Methanethiol => L-Methionine. O-Acetyl-L-homoserine + Methanethiol <=> L-Methionine + Acetate (R00651, EC 2.5.1.49). Catalysed by O-acetylhomoserine (thiol)-lyase: metZ (CHAD_02285).
L-Homoserine => O-Acetyl-L-homoserine. Acetyl-CoA + L-Homoserine <=> CoA + O-Acetyl-L-homoserine (R01776, EC 2.3.1.31). Catalysed by homoserine O-acetyltransferase/O-succinyltransferase: metX.
O-Acetyl-L-homoserine => L-Homocysteine. O-Acetyl-L-homoserine + Hydrogen sulfide <=> L-Homocysteine + Acetate (R01287, EC 2.5.1.49). Catalysed by O-acetylhomoserine (thiol)-lyase: metZ.
O-Acetyl-L-homoserine => L-Homocysteine. O-Acetyl-L-homoserine + Thiosulfate + Thioredoxin + H+ <=> L-Homocysteine + Sulfite + Thioredoxin disulfide + Acetate (R02026). Catalysed by cystathionine gamma-synthase: metB; O-acetylhomoserine (thiol)-lyase: metZ.
O-Acetyl-L-homoserine => L-Cystathionine. O-Acetyl-L-homoserine + L-Cysteine <=> L-Cystathionine + Acetate (R03217, EC 2.5.1.48). Catalysed by cystathionine gamma-synthase: metB.
O-Succinyl-L-homoserine => 2-Oxobutanoate. O-Succinyl-L-homoserine + H2O <=> 2-Oxobutanoate + Succinate + Ammonia (R00999, EC 2.5.1.48). Catalysed by cystathionine gamma-synthase: metB.
2-Oxobutanoate <=> (S)-2-Aminobutanoate. (S)-2-Aminobutanoate + 2-Oxoglutarate <=> 2-Oxobutanoate + L-Glutamate (R10991, EC 2.6.1.42). Catalysed by branched-chain amino acid aminotransferase: ilvE (CHAD_08375).
O-Succinyl-L-homoserine => L-Homocysteine. O-Succinyl-L-homoserine + Hydrogen sulfide <=> L-Homocysteine + Succinate (R01288, EC 2.5.1.48). Catalysed by cystathionine gamma-synthase: metB.
L-Cysteine <=> Pyruvate. L-Cysteine + H2O <=> Hydrogen sulfide + Pyruvate + Ammonia (R00782, EC 4.4.1.13). Catalysed by cysteine-S-conjugate beta-lyase: patB.
Mercaptopyruvate => 3-Mercaptolactate. 3-Mercaptolactate + NAD+ <=> Mercaptopyruvate + NADH + H+ (R03104, EC 1.1.1.27). Catalysed by L-lactate dehydrogenase: ldhA (CHAD_04930).
Mercaptopyruvate => Pyruvate. Mercaptopyruvate + Thioredoxin <=> Hydrogen sulfide + Pyruvate + Thioredoxin disulfide (R03105, EC 2.8.1.2). Catalysed by thiosulfate/3-mercaptopyruvate sulfurtransferase: sseA1 (CHAD_02445), sseA2 (CHAD_10870).
L-Cystine => Thiocysteine. L-Cystine + H2O <=> Pyruvate + Ammonia + Thiocysteine (R02408, EC 4.4.1.13). Catalysed by cysteine-S-conjugate beta-lyase: patB.
L-Serine => Dehydroalanine. L-Serine <=> Dehydroalanine + H2O (R00590, EC 4.3.1.17). Catalysed by L-serine dehydratase: sdaB (CHAD_06775).
O-Phospho-L-serine <=> 3-Phosphonooxypyruvate. O-Phospho-L-serine + 2-Oxoglutarate <=> 3-Phosphonooxypyruvate + L-Glutamate (R04173, EC 2.6.1.52). Catalysed by phosphoserine aminotransferase: serC (CHAD_03530).
3-Phosphonooxypyruvate <=> 3-Phospho-D-glycerate. 3-Phospho-D-glycerate + NAD+ <=> 3-Phosphonooxypyruvate + NADH + H+ (R01513, EC 1.1.1.95). Catalysed by D-3-phosphoglycerate dehydrogenase / 2-oxoglutarate reductase: serA (CHAD_05515).
O-Phospho-L-serine => L-Cysteine. O-Phospho-L-serine + Hydrogen sulfide <=> L-Cysteine + Orthophosphate (R07274, EC 2.5.1.47). Catalysed by cysteine synthase: cysK1.
(2R)-3-Sulfolactate <=> 3-Sulfopyruvate. (2R)-3-Sulfolactate + NAD+ <=> 3-Sulfopyruvate + NADH + H+ (R07136, EC 1.1.1.37). Catalysed by malate dehydrogenase: mdh (CHAD_09525).

Name of this pathway: Cysteine and methionine metabolism - Corynebacterium hadale
KEGG pathway chad00270
Class: Metabolism > Amino acid metabolism

## Modules complete in this genome
Cysteine biosynthesis, serine => cysteine (M00021)
Methionine biosynthesis, aspartate => homoserine => methionine (M00017)
